Glycolysis in Niveaphasma annulata

Class: Carbohydrate degradation. Proteins placed by automatic annotation (unreviewed entries).

Sub-pathway: D-glyceraldehyde 3-phosphate and glycerone phosphate from D-glucose
Step 2 of 4: glucose-6-phosphate isomerase (EC 5.3.1.9). Genes: Pgi (A0A024AHS4)
  alpha-D-glucose 6-phosphate = beta-D-fructose 6-phosphate [RHEA:11816]

Sub-pathway: D-glyceraldehyde 3-phosphate from glycerone phosphate
Step 1 of 1: triose-phosphate isomerase (EC 5.3.1.1). Genes: Tpi (A0A024AHY1)
  D-glyceraldehyde 3-phosphate = dihydroxyacetone phosphate [RHEA:18585]

Sub-pathway: pyruvate from D-glyceraldehyde 3-phosphate
Step 2 of 5: phosphoglycerate kinase (EC 2.7.2.3). Genes: Pgk (A0A024AHJ1)
  (2R)-3-phosphoglycerate + ATP = (2R)-3-phospho-glyceroyl phosphate + ADP [RHEA:14801]
Step 5 of 5: pyruvate kinase (EC 2.7.1.40). Genes: Pyk (A0A024AHE3)
  pyruvate + ATP = phosphoenolpyruvate + ADP + H(+) [RHEA:18157]

Not placed at a step:
Other members. Genes: Eno (A0A024AI09)
